Organism: Marchantia polymorpha
Source: MapMan bin assignment (PLAZA 5.0)

Genes assigned to this bin (1):
- Mapoly0014s0139

MapMan bin: RNA biosynthesis > transcriptional regulation > transcription factor (ELF3)
Identifier: 15.5.27
Parent bin: RNA biosynthesis > transcriptional regulation
